# Chloroalkane and chloroalkene degradation - Listeria swaminathanii UTK S2-0008
KEGG pathway liwa00625
Organism: Listeria swaminathanii UTK S2-0008
The steps and any description are KEGG's general ones. This genome's genes are matched to them by orthology.
Only part of this genome's gene assignments is listed here.
Class: Metabolism > Xenobiotics biodegradation and metabolism

Reactions:
trans-3-Chloro-2-propene-1-ol => trans-3-Chloroallyl aldehyde. trans-3-Chloro-2-propene-1-ol + NAD+ <=> trans-3-Chloroallyl aldehyde + NADH + H+ (R05233, EC 1.1.1.1). Catalysed by acetaldehyde dehydrogenase / alcohol dehydrogenase: lap (QJV29_008065).
cis-3-Chloro-2-propene-1-ol => cis-3-Chloroallyl aldehyde. cis-3-Chloro-2-propene-1-ol + NAD+ <=> cis-3-Chloroallyl aldehyde + NADH + H+ (R05234, EC 1.1.1.1). Catalysed by acetaldehyde dehydrogenase / alcohol dehydrogenase: lap.
